Organism: Daucus carota
Source: MapMan bin assignment (PLAZA 5.0)

Genes assigned to this bin (1):
- DCAR_002738

MapMan bin: DNA damage response > nucleotide excision repair (NER) > multi-functional TFIIh complex > core module > subunit XPD
Identifier: 14.6.3.2.1
Parent bin: DNA damage response > nucleotide excision repair (NER) > multi-functional TFIIh complex > core module
